CDP-diacylglycerol biosynthesis in Gordonia sputi NBRC 100414

Class: Phospholipid metabolism. Proteins placed by automatic annotation (unreviewed entries).

Sub-pathway: CDP-diacylglycerol from sn-glycerol 3-phosphate
Step 3 of 3: phosphatidate cytidylyltransferase (EC 2.7.7.41). Genes: cdsA (GOSPT_051_00410, H5TZ81)
  a 1,2-diacyl-sn-glycero-3-phosphate + CTP + H(+) = a CDP-1,2-diacyl-sn-glycerol + diphosphate [RHEA:16229]
